Organism: Hoylesella saccharolytica F0055. Proteins placed by automatic annotation (unreviewed entries).

Member: aldose 1-epimerase (EC 5.1.3.3). Genes: HMPREF9151_02093 (L1N2A1), HMPREF9151_01752 (L1N7N9)
  alpha-D-glucose = beta-D-glucose [RHEA:10264]

Pathway: hexose metabolism (carbohydrate metabolism) in Hoylesella saccharolytica F0055.
